MapMan bin: Photosynthesis > photophosphorylation > linear electron flow
Species: Marchantia polymorpha
Database: MapMan bin assignment (MapMan store resource 538)
Identifier: 1.1.5
Parent bin: Photosynthesis > photophosphorylation
Child terms with annotated genes: Photosynthesis > photophosphorylation > linear electron flow > ferredoxin electron carrier activities (4); Photosynthesis > photophosphorylation > linear electron flow > ferredoxin-NADP reductase (FNR) activity (4)

Photosynthesis > photophosphorylation > linear electron flow > ferredoxin electron carrier activities (4):
- mapoly0071s0018
- mapoly0082s0023
- mapoly0177s0016
- mapoly3477s0001

Photosynthesis > photophosphorylation > linear electron flow > ferredoxin-NADP reductase (FNR) activity (4):
mapoly0002s0130 mapoly0027s0106 mapoly0029s0093 mapoly0062s0041
